# Cell cycle - Caulobacter - Bombella sp. ESL0368
KEGG pathway bob04112
Organism: Bombella sp. ESL0368 (Prokaryotes > Bacteria > Alphaproteobacteria > Bombella)
Projected from a reference pathway through KEGG orthologs, so not all of it need apply to this organism.
Class: Cellular Processes > Cell growth and death

[Interactions and regulation (reference wiring, genes placed by orthology)]
- dnaA induces expression of GN304_01235 [dnaB].
- GN304_05360 [lon] inhibits GN304_06490 [ccrM].
- The complex of GN304_00965 [clpP]/GN304_05370 [clpP] + clpX inhibits GN304_02590 [ctrA]/GN304_07335 [ctrA].
- GN304_02590 [ctrA]/GN304_07335 [ctrA] induces expression of GN304_05720 [ftsQ], ftsZ, ftsA, GN304_05695 [ftsW], murG and GN304_06490 [ccrM].

[Genes]
- GN304_05360: endopeptidase La [K01338; EC 3.4.21.53]
- GN304_00965: ATP-dependent Clp protease proteolytic subunit [K01358; EC 3.4.21.92]
- GN304_05370: ATP-dependent Clp protease proteolytic subunit [K01358; EC 3.4.21.92]
- dnaA (GN304_04655): chromosomal replication initiator protein DnaA [K02313]
- GN304_01235: replicative DNA helicase [K02314; EC 5.6.2.3]
- murG (GN304_05700): undecaprenyldiphospho-muramoylpentapeptide beta-N-acetylglucosaminyltransferase [K02563; EC 2.4.1.227]
- ftsZ (GN304_05730): cell division protein FtsZ [K03531]
- clpX (GN304_05365): ATP-dependent Clp protease ATP-binding subunit ClpX [K03544]
- GN304_05695: cell division protein FtsW [K03588; EC 2.4.99.28]
- GN304_05720: FtsQ-type POTRA domain-containing protein [K03589]
- ftsA (GN304_05725): cell division protein FtsA [K03590]
- rseP (GN304_03225): RIP metalloprotease RseP [K11749; EC 3.4.24.-]
- GN304_06490: site-specific DNA-methyltransferase [K13581; EC 2.1.1.72]
- GN304_02590: response regulator [K13584]
- GN304_07335: DNA-binding response regulator [K13584]
